AMP biosynthesis via salvage pathway in Spiroplasma chrysopicola DF-1

Class: Purine metabolism. Proteins placed by automatic annotation (unreviewed entries).

Sub-pathway: AMP from ADP
Step 1 of 1: adenylate kinase (EC 2.7.4.3). Genes: adk (SCHRY_v1c02150, R4UF92)
  AMP + ATP = 2 ADP [RHEA:12973]

Sub-pathway: AMP from adenine
Step 1 of 1: adenine phosphoribosyltransferase (EC 2.4.2.7). Genes: apt (SCHRY_v1c05440, R4U1B4)
  AMP + diphosphate = 5-phospho-alpha-D-ribose 1-diphosphate + adenine [RHEA:16609]
